pAo_NRRL_5589 (panAsp-GEM): Transport, plasma membrane (Alcohols and acids)
Organism: Aspergillus oryzae
15 reactions.

- ethanol [extracellular] ⇌ ethanol [cytoplasm]. Ethanol plasma membrane transport, no gene assigned.
- methanol [extracellular] ⇌ methanol [cytoplasm]. Methanol plasma membrane transport, no gene assigned.
- acetate [extracellular] ⇌ acetate [cytoplasm]. Acetate plasma membrane transport, no gene assigned.
- formate [extracellular] ⇌ formate [cytoplasm]. Formate plasma membrane transport, no gene assigned.
- (S)-lactate [extracellular] ⇌ (S)-lactate [cytoplasm]. L-Lactate plasma membrane transport, no gene assigned.
- (R)-lactate [extracellular] ⇌ (R)-lactate [cytoplasm]. Lactate plasma membrane transport, no gene assigned.
- pyruvate [extracellular] ⇌ pyruvate [cytoplasm]. Pyruvate plasma membrane transport, no gene assigned.
- succinate [extracellular] ⇌ succinate [cytoplasm]. Succinate plasma membrane transport, no gene assigned.
- (S)-malate [extracellular] ⇌ (S)-malate [cytoplasm]. Malate plasma membrane transport, no gene assigned.
- 2-oxoglutarate [extracellular] ⇌ 2-oxoglutarate [cytoplasm]. 2-oxoglutarate plasma membrane transport, no gene assigned.
- citrate [extracellular] ⇌ citrate [cytoplasm]. Citrate plasma membrane transport, no gene assigned.
- fumarate [extracellular] ⇌ fumarate [cytoplasm]. Fumarate plasma membrane transport, no gene assigned.
- isocitrate [extracellular] ⇌ isocitrate [cytoplasm]. Isocitrate plasma membrane transport, no gene assigned.
- oxalate [extracellular] ⇌ oxalate [cytoplasm]. Oxalate plasma membrane transport, no gene assigned.
- oxaloacetate [extracellular] ⇌ oxaloacetate [cytoplasm]. Oxaloacetate plasma membrane transport, no gene assigned.